3-deoxy-D-manno-octulosonate biosynthesis in Prosthecobacter gellanilyticus

Class: Carbohydrate biosynthesis. Proteins placed by automatic annotation (unreviewed entries).

Sub-pathway: 3-deoxy-D-manno-octulosonate from D-ribulose 5-phosphate
Step 2 of 3: 3-deoxy-8-phosphooctulonate synthase (EC 2.5.1.55). Genes: kdsA (BGE01nite_40240, A0A512MDC2)
  D-arabinose 5-phosphate + phosphoenolpyruvate + H2O = 3-deoxy-alpha-D-manno-2-octulosonate-8-phosphate + phosphate [RHEA:14053]
